Thiamine diphosphate biosynthesis in Spiroplasma chinense

Class: Cofactor biosynthesis. Proteins placed by automatic annotation (unreviewed entries).

Member: tRNA uracil 4-sulfurtransferase (EC 2.8.1.4). Genes: thiI (SCHIN_v1c10200, A0A5B9Y5X9)
  [ThiI sulfur-carrier protein]-S-sulfanyl-L-cysteine + a uridine in tRNA + 2 reduced [2Fe-2S]-[ferredoxin] + ATP + H(+) = [ThiI sulfur-carrier protein]-L-cysteine + a 4-thiouridine in tRNA + 2 oxidized [2Fe-2S]-[ferredoxin] + AMP + diphosphate [RHEA:24176]
  [ThiS sulfur-carrier protein]-C-terminal Gly-Gly-AMP + S-sulfanyl-L-cysteinyl-[cysteine desulfurase] + AH2 = [ThiS sulfur-carrier protein]-C-terminal-Gly-aminoethanethioate + L-cysteinyl-[cysteine desulfurase] + A + AMP + 2 H(+) [RHEA:43340]
